A KEGG organism pathway
Organism: Lacinutrix venerupis (Prokaryotes > Bacteria > Bacteroidota > Lacinutrix)
Derived from the reference map by orthology, which does not show that the pathway is active here.

[Reaction sequence 1]
Step 1: D-Glucose 1-phosphate => dTDP-glucose. dTTP + D-Glucose 1-phosphate <=> Diphosphate + dTDP-glucose (R02328, EC 2.7.7.24). Catalysed by glucose-1-phosphate thymidylyltransferase: BWR22_00600, BWR22_00840.
Step 2: dTDP-glucose => dTDP-4-oxo-6-deoxy-D-glucose. dTDP-glucose <=> dTDP-4-oxo-6-deoxy-D-glucose + H2O (R06513, EC 4.2.1.46). Catalysed by dTDP-glucose 4,6-dehydratase: BWR22_00730, BWR22_00845.
Step 3: dTDP-4-oxo-6-deoxy-D-glucose <=> dTDP-4-dehydro-beta-L-rhamnose (R06514, EC 5.1.3.13). Catalysed by dTDP-4-dehydrorhamnose 3,5-epimerase: BWR22_00835.
Step 4: dTDP-4-dehydro-beta-L-rhamnose => dTDP-L-rhamnose. dTDP-L-rhamnose + NADP+ <=> dTDP-4-dehydro-beta-L-rhamnose + NADPH + H+ (R02777, EC 1.1.1.133). Catalysed by dTDP-4-dehydrorhamnose reductase: BWR22_00830.

This pathway is Polyketide sugar unit biosynthesis - Lacinutrix venerupis.
KEGG pathway lvn00523
Class: Metabolism > Metabolism of terpenoids and polyketides

[Modules complete in this genome]
- dTDP-L-Rha biosynthesis, Glc-1P => dTDP-L-Rha (M00793)
